A KEGG organism pathway
Organism: Siniperca chuatsi (mandarin fish) (Eukaryotes > Animals > Fishes > other Teleostei)
The steps and any description are KEGG's general ones. This genome's genes are matched to them by orthology.

Reaction sequence 1:
1) Tetrahydrofolate <=> 5,10-Methylenetetrahydrofolate. 5,10-Methylenetetrahydrofolate + Glycine + H2O <=> Tetrahydrofolate + L-Serine (R00945, EC 2.1.2.1). Catalysed by glycine hydroxymethyltransferase: shmt2 (122866497), 122882733.
2) 5,10-Methylenetetrahydrofolate <=> 5,10-Methenyltetrahydrofolate. 5,10-Methylenetetrahydrofolate + NADP+ <=> 5,10-Methenyltetrahydrofolate + NADPH (R01220, EC 1.5.1.5). Catalysed by methylenetetrahydrofolate dehydrogenase (NADP+) / methenyltetrahydrofolate cyclohydrolase / formyltetrahydrofolate synthetase: mthfd1b (122861326). Alternatively: 5,10-Methylenetetrahydrofolate + NAD+ <=> 5,10-Methenyltetrahydrofolate + NADH (R01218, EC 1.5.1.15). Catalysed by methylenetetrahydrofolate dehydrogenase(NAD+) / 5,10-methenyltetrahydrofolate cyclohydrolase: mthfd2 (122876865), mthfd2l (122876953).
3) 5,10-Methenyltetrahydrofolate <=> 10-Formyltetrahydrofolate. 5,10-Methenyltetrahydrofolate + H2O <=> 10-Formyltetrahydrofolate + H+ (R01655, EC 3.5.4.9). Catalysed by methylenetetrahydrofolate dehydrogenase (NADP+) / methenyltetrahydrofolate cyclohydrolase / formyltetrahydrofolate synthetase: mthfd1b; methylenetetrahydrofolate dehydrogenase(NAD+) / 5,10-methenyltetrahydrofolate cyclohydrolase: mthfd2, mthfd2l.
4) 10-Formyltetrahydrofolate <=> Tetrahydrofolate. Tetrahydrofolate + Formate + ATP <=> ADP + Orthophosphate + 10-Formyltetrahydrofolate (R00943, EC 6.3.4.3). Catalysed by methylenetetrahydrofolate dehydrogenase (NADP+) / methenyltetrahydrofolate cyclohydrolase / formyltetrahydrofolate synthetase: mthfd1b; monofunctional C1-tetrahydrofolate synthase, mitochondrial: mthfd1l (122863184).

Reaction sequence 2:
1) L-Methionine => S-Adenosyl-L-methionine. Orthophosphate + Diphosphate + S-Adenosyl-L-methionine <=> ATP + L-Methionine + H2O (R00177, EC 2.5.1.6). Catalysed by S-adenosylmethionine synthetase: mat2al (122865830), mat2aa (122866040), 122868218, mat2ab (122876722), mat1a (122884190), mat2b (122887863).
2) S-Adenosyl-L-methionine => S-Adenosyl-L-homocysteine. S-Adenosyl-L-methionine + DNA cytosine <=> S-Adenosyl-L-homocysteine + 5-Methylcytosine in DNA (R04858, EC 2.1.1.37). Catalysed by DNA (cytosine-5)-methyltransferase 1: dnmt1 (122868564); DNA (cytosine-5)-methyltransferase 3: 122861418, 122862743.
3) S-Adenosyl-L-homocysteine => L-Homocysteine. S-Adenosyl-L-homocysteine + H2O <=> Adenosine + L-Homocysteine (R00192, EC 3.13.2.1). Catalysed by adenosylhomocysteinase: ahcyl2b (122871058), 122874705, ahcy (122882428), ahcyl1 (122882936), 122886573.
4) L-Serine + L-Homocysteine => L-Cystathionine. L-Serine + L-Homocysteine <=> L-Cystathionine + H2O (R01290, EC 4.2.1.22). Catalysed by cystathionine beta-synthase: cbsa (122871764), cbsb (122885471).

Reaction sequence 3:
1) Choline => Betaine aldehyde. Choline + Acceptor <=> Betaine aldehyde + Reduced acceptor (R01025, EC 1.1.99.1). Catalysed by choline dehydrogenase: chdh (122882706).
2) Betaine aldehyde => Betaine. Betaine aldehyde + NAD+ + H2O <=> Betaine + NADH + 2 H+ (R02565, EC 1.2.1.8). Catalysed by aldehyde dehydrogenase family 7 member A1: aldh7a1 (122877887). Alternatively: Betaine aldehyde + NADP+ + H2O <=> Betaine + NADPH + 2 H+ (R02566, EC 1.2.1.8). Catalysed by aldehyde dehydrogenase family 7 member A1: aldh7a1.

Reaction sequence 4:
1) Betaine => N,N-Dimethylglycine. Betaine + L-Homocysteine <=> N,N-Dimethylglycine + L-Methionine (R02821, EC 2.1.1.5). Catalysed by betaine-homocysteine S-methyltransferase: 122865754, 122876422, 122876937, 122876938.
2) N,N-Dimethylglycine => Sarcosine. N,N-Dimethylglycine + Tetrahydrofolate + Electron-transferring flavoprotein <=> Sarcosine + 5,10-Methylenetetrahydrofolate + Reduced electron-transferring flavoprotein (R01565, EC 1.5.8.4). Catalysed by dimethylglycine dehydrogenase: dmgdh (122865355).
3) Sarcosine => Glycine. Sarcosine + Tetrahydrofolate + Electron-transferring flavoprotein <=> Glycine + 5,10-Methylenetetrahydrofolate + Reduced electron-transferring flavoprotein (R00611, EC 1.5.8.3). Catalysed by sarcosine dehydrogenase: sardh (122865194).

Further reactions:
* L-Cystathionine => L-Cysteine. L-Cystathionine + H2O <=> L-Cysteine + Ammonia + 2-Oxobutanoate (R01001, EC 4.4.1.1). Catalysed by cystathionine gamma-lyase: 122878378.
* 5-Methyltetrahydrofolate <=> Tetrahydrofolate. 5-Methyltetrahydrofolate + L-Homocysteine <=> Tetrahydrofolate + L-Methionine (R00946, EC 2.1.1.13). Catalysed by 5-methyltetrahydrofolate--homocysteine methyltransferase: mtr (122867849).
* Tetrahydrofolate <=> 5,10-Methylenetetrahydrofolate. [Protein]-S8-aminomethyldihydrolipoyllysine + Tetrahydrofolate <=> Dihydrolipoylprotein + 5,10-Methylenetetrahydrofolate + Ammonia (R04125, EC 2.1.2.10). Catalysed by glycine cleavage system T protein (aminomethyltransferase): amt (122882504).
* 5,10-Methylenetetrahydrofolate => 5-Methyltetrahydrofolate. 5-Methyltetrahydrofolate + NADP+ <=> 5,10-Methylenetetrahydrofolate + NADPH + H+ (R01224, EC 1.5.1.53). Catalysed by methylenetetrahydrofolate reductase (NADPH): mthfr (122883725).
* 5,10-Methylenetetrahydrofolate <=> Dihydrofolate. dUMP + 5,10-Methylenetetrahydrofolate <=> Dihydrofolate + dTMP (R02101, EC 2.1.1.45). Catalysed by thymidylate synthase: tyms (122866895).
* Dihydrofolate <=> Tetrahydrofolate. Tetrahydrofolate + NAD+ <=> Dihydrofolate + NADH + H+ (R00936, EC 1.5.1.3). Catalysed by dihydrofolate reductase: zgc:153031 (122874299), dhfr (122875928).
* Dihydrofolate <=> Tetrahydrofolate. Tetrahydrofolate + NADP+ <=> Dihydrofolate + NADPH + H+ (R00939, EC 1.5.1.3). Catalysed by dihydrofolate reductase: zgc:153031, dhfr.
* 5,10-Methenyltetrahydrofolate => Folinic acid. Folinic acid <=> 5,10-Methenyltetrahydrofolate + H2O (R02300, EC 2.1.2.10). Catalysed by glycine cleavage system T protein (aminomethyltransferase): amt.
* Folinic acid => 5,10-Methenyltetrahydrofolate. ATP + Folinic acid + H+ <=> ADP + Orthophosphate + 5,10-Methenyltetrahydrofolate (R02301, EC 6.3.3.2). Catalysed by 5-formyltetrahydrofolate cyclo-ligase: mthfs (122882571).
* 5,10-Methenyltetrahydrofolate <=> 5-Formiminotetrahydrofolate. 5-Formiminotetrahydrofolate + H+ <=> 5,10-Methenyltetrahydrofolate + Ammonia (R02302, EC 4.3.1.4). Catalysed by glutamate formiminotransferase / formiminotetrahydrofolate cyclodeaminase: ftcd (122871939).
* 5-Formiminotetrahydrofolate <=> Tetrahydrofolate. 5-Formiminotetrahydrofolate + L-Glutamate <=> Tetrahydrofolate + N-Formimino-L-glutamate (R02287, EC 2.1.2.5). Catalysed by glutamate formiminotransferase / formiminotetrahydrofolate cyclodeaminase: ftcd.
* 5,10-Methenyltetrahydrofolate => Tetrahydrofolate. 5'-Phosphoribosylglycinamide + 5,10-Methenyltetrahydrofolate + H2O <=> 5'-Phosphoribosyl-N-formylglycinamide + Tetrahydrofolate (R04326, EC 2.1.2.2). Catalysed by phosphoribosylamine--glycine ligase / phosphoribosylglycinamide formyltransferase / phosphoribosylformylglycinamidine cyclo-ligase: gart (122872421).
* Folinic acid => Tetrahydrofolate. Folinic acid + L-Glutamate <=> Tetrahydrofolate + N-Formyl-L-glutamate (R03189, EC 2.1.2.5). Catalysed by glutamate formiminotransferase / formiminotetrahydrofolate cyclodeaminase: ftcd.
* 10-Formyltetrahydrofolate => Tetrahydrofolate. 10-Formyltetrahydrofolate + NADP+ + H2O <=> Tetrahydrofolate + CO2 + NADPH + H+ (R00941, EC 1.5.1.6). Catalysed by formyltetrahydrofolate dehydrogenase: 122862279, aldh1l2 (122871409).
* 10-Formyltetrahydrofolate <=> Tetrahydrofolate. 10-Formyltetrahydrofolate + 5'-Phosphoribosylglycinamide <=> Tetrahydrofolate + 5'-Phosphoribosyl-N-formylglycinamide (R04325, EC 2.1.2.2). Catalysed by phosphoribosylamine--glycine ligase / phosphoribosylglycinamide formyltransferase / phosphoribosylformylglycinamidine cyclo-ligase: gart.
* 10-Formyltetrahydrofolate <=> Tetrahydrofolate. 10-Formyltetrahydrofolate + 1-(5'-Phosphoribosyl)-5-amino-4-imidazolecarboxamide <=> Tetrahydrofolate + 1-(5'-Phosphoribosyl)-5-formamido-4-imidazolecarboxamide (R04560, EC 2.1.2.3). Catalysed by phosphoribosylaminoimidazolecarboxamide formyltransferase / IMP cyclohydrolase: atic (122874685).
* Glycine + S-Adenosyl-L-methionine => Sarcosine + S-Adenosyl-L-homocysteine. S-Adenosyl-L-methionine + Glycine <=> S-Adenosyl-L-homocysteine + Sarcosine (R00367, EC 2.1.1.20). Catalysed by glycine N-methyltransferase: gnmt (122861874).
* L-Homocysteine => L-Methionine. S-Methyl-L-methionine + L-Homocysteine <=> 2 L-Methionine (R11063, EC 2.1.1.10). Catalysed by homocysteine S-methyltransferase: zgc:172121 (122877605).
* Folate => Tetrahydrofolate. Tetrahydrofolate + 2 NAD+ <=> Folate + 2 NADH + 2 H+ (R00937, EC 1.5.1.3). Catalysed by dihydrofolate reductase: zgc:153031, dhfr.
* Folate => Tetrahydrofolate. Tetrahydrofolate + 2 NADP+ <=> Folate + 2 NADPH + 2 H+ (R00940, EC 1.5.1.3). Catalysed by dihydrofolate reductase: zgc:153031, dhfr.
* Folate <=> Dihydrofolate. Dihydrofolate + NAD+ <=> Folate + NADH + H+ (R02235, EC 1.5.1.3). Catalysed by dihydrofolate reductase: zgc:153031, dhfr.
* Folate <=> Dihydrofolate. Dihydrofolate + NADP+ <=> Folate + NADPH + H+ (R02236, EC 1.5.1.3). Catalysed by dihydrofolate reductase: zgc:153031, dhfr.

Other genes on the map:
* gldc (122875784): glycine dehydrogenase (decarboxylating), mitochondrial [K00281; EC 1.4.4.2]
* dldh (122874794): dihydrolipoyl dehydrogenase, mitochondrial [K00382; EC 1.8.1.4]
* 122875522: glycine cleavage system H protein, mitochondrial-like [K02437]
* gcshb (122879074): glycine cleavage system protein H (aminomethyl carrier), b [K02437]

This pathway is One carbon pool by folate - Siniperca chuatsi (mandarin fish).
KEGG pathway schu00670
Class: Metabolism > Metabolism of cofactors and vitamins

Modules complete in this genome:
* Methionine degradation (M00035)
* C1-unit interconversion, eukaryotes (M00141)
* Cysteine biosynthesis, homocysteine + serine => cysteine (M00338)
* Betaine biosynthesis, choline => betaine (M00555)
* Glycine cleavage system (M00621)
* Betaine metabolism, animals, betaine => glycine (M00974)
